Organism: Rhizobium oryziradicis. Proteins placed by automatic annotation (unreviewed entries).

Sub-pathway: L-seryl-tRNA(Sec) from L-serine and tRNA(Sec)
Step 1 of 1: serine--tRNA ligase (EC 6.1.1.11). Genes: serS (BJF95_09305, A0A1Q8ZRH7)
  tRNA(Ser) + L-serine + ATP = L-seryl-tRNA(Ser) + AMP + diphosphate + H(+) [RHEA:12292]
  tRNA(Sec) + L-serine + ATP = L-seryl-tRNA(Sec) + AMP + diphosphate + H(+) [RHEA:42580]

Pathway: selenocysteinyl-tRNA(Sec) biosynthesis (aminoacyl-trna biosynthesis) in Rhizobium oryziradicis.
